Fatty acid biosynthesis in Medicago sativa

Class: Lipid metabolism. Proteins placed by automatic annotation (unreviewed entries).

Member: very-long-chain 3-oxoacyl-CoA synthase (EC 2.3.1.199). Genes: KCS10 (A0A5J6NCI0)
  a very-long-chain acyl-CoA + malonyl-CoA + H(+) = a very-long-chain 3-oxoacyl-CoA + CO2 + CoA [RHEA:32727]
